Organism: Sphingosinicella soli. Proteins placed by automatic annotation (unreviewed entries).

Member: anhydro-N-acetylmuramic acid kinase (EC 2.7.1.170). Genes: anmK (GGQ98_002156, A0A7W7B213)
  1,6-anhydro-N-acetyl-beta-muramate + ATP + H2O = N-acetyl-D-muramate 6-phosphate + ADP + H(+) [RHEA:24952]

Pathway: 1,6-anhydro-N-acetylmuramate degradation (amino-sugar metabolism) in Sphingosinicella soli.
